L-arginine biosynthesis II (acetyl cycle)

Organism: Rosa multiflora
Source: RmultifloraCyc enzyme list, placed on PMN pathways by enzyme name (computationally predicted pathway/genome database)

Reaction steps:
1. acetyl-CoA + L-glutamate => N-acetyl-L-glutamate + coenzyme A + H+ (EC 2.3.1.1; N-ACETYLTRANSFER-RXN)
   enzyme: N-acetylglutamate synthase, encoded by RMU_SC0014419.1_G000007, RMU_SC0000800.1_G000038, RMU_SC0021438.1_G000001, RMU_SC0007406.1_G000003, RMU_SC0007406.1_G000004, RMU_SC0036365.1_G000001, RMU_SC0008896.1_G000011, RMU_SC0003499.1_G000029, RMU_CO8228899.1_G000001, RMU_SC0004559.1_G000001, RMU_SC0005093.1_G000005, RMU_SC0005139.1_G000008, RMU_SC0013358.1_G000005
2. N-acetyl-L-glutamate + ATP => N-acetylglutamyl-phosphate + ADP (EC 2.7.2.8; ACETYLGLUTKIN-RXN)
   enzyme: acetylglutamate kinase, encoded by RMU_SC0008090.1_G000001, RMU_SC0008363.1_G000008, RMU_SC0002754.1_G000042, RMU_SC0003094.1_G000013, RMU_SC0003827.1_G000004
   follows step 5
3. H+ + N-acetylglutamyl-phosphate + NADPH => N-acetyl-L-glutamate 5-semialdehyde + NADP+ + phosphate (EC 1.2.1.38; N-ACETYLGLUTPREDUCT-RXN)
   no enzyme is linked to this step in the database
4. L-glutamate + N-acetyl-L-glutamate 5-semialdehyde <=> N-acetyl-L-ornithine + 2-oxoglutarate (EC 2.6.1.11; ACETYLORNTRANSAM-RXN)
   enzyme: N-acetylornithine aminotransferase, encoded by RMU_SC0000924.1_G000010, RMU_SC0007285.1_G000005, RMU_SC0002806.1_G000006, RMU_SC0002909.1_G000021
5. L-glutamate + N-acetyl-L-ornithine => N-acetyl-L-glutamate + L-ornithine (EC 2.3.1.35; GLUTAMATE-N-ACETYLTRANSFERASE-RXN)
   enzyme: acetylornithine acetyltransferase, encoded by RMU_SC0036365.1_G000001
6. 2 ATP + L-glutamine + hydrogen carbonate + H2O => L-glutamate + carbamoyl phosphate + 2 ADP + phosphate + 2 H+ (EC 6.3.5.5; CARBPSYN-RXN)
   enzyme: carbamoyl phosphate synthetase, encoded by RMU_CO8484899.1_G000001, RMU_SC0005322.1_G000010, RMU_SC0000631.1_G000032, RMU_SC0036436.1_G000001, RMU_SC0036437.1_G000001, RMU_SC0008812.1_G000002, RMU_SC0009445.1_G000001, RMU_SC0009785.1_G000029, RMU_SC0003840.1_G000003, RMU_CO8307443.1_G000001, RMU_SSC0000020.1_G000013
7. L-ornithine + carbamoyl phosphate <=> H+ + L-citrulline + phosphate (EC 2.1.3.3; ORNCARBAMTRANSFER-RXN)
   enzyme: ornithine carbamoyltransferase, encoded by RMU_SC0013354.1_G000027
   follows step 5
8. L-aspartate + L-citrulline + ATP => H+ + L-arginino-succinate + diphosphate + AMP (EC 6.3.4.5; ARGSUCCINSYN-RXN)
   enzyme: argininosuccinate synthase, encoded by RMU_SC0014601.1_G000011, RMU_SC0014601.1_G000012, RMU_SC0000526.1_G000010, RMU_SC0000526.1_G000012
9. L-arginino-succinate => L-arginine + fumarate (EC 4.3.2.1; ARGSUCCINLYA-RXN)
   enzyme: argininosuccinate lyase, encoded by RMU_SC0000511.1_G000007, RMU_SC0021916.1_G000001, RMU_SC0001163.1_G000031, RMU_SC0001293.1_G000027, RMU_SC0002340.1_G000018, RMU_SC0002723.1_G000039, RMU_SC0002912.1_G000004, RMU_SC0009767.1_G000001, RMU_SC0004354.1_G000020, RMU_SC0004823.1_G000008, RMU_SC0013073.1_G000002

Genes (49): RMU_SC0014419.1_G000007, RMU_SC0000800.1_G000038, RMU_SC0021438.1_G000001, RMU_SC0007406.1_G000003, RMU_SC0007406.1_G000004, RMU_SC0036365.1_G000001, RMU_SC0008896.1_G000011, RMU_SC0003499.1_G000029, RMU_CO8228899.1_G000001, RMU_SC0004559.1_G000001, RMU_SC0005093.1_G000005, RMU_SC0005139.1_G000008, RMU_SC0013358.1_G000005, RMU_SC0008090.1_G000001, RMU_SC0008363.1_G000008, RMU_SC0002754.1_G000042, RMU_SC0003094.1_G000013, RMU_SC0003827.1_G000004, RMU_SC0000924.1_G000010, RMU_SC0007285.1_G000005, RMU_SC0002806.1_G000006, RMU_SC0002909.1_G000021, RMU_CO8484899.1_G000001, RMU_SC0005322.1_G000010, RMU_SC0000631.1_G000032, RMU_SC0036436.1_G000001, RMU_SC0036437.1_G000001, RMU_SC0008812.1_G000002, RMU_SC0009445.1_G000001, RMU_SC0009785.1_G000029, RMU_SC0003840.1_G000003, RMU_CO8307443.1_G000001, RMU_SSC0000020.1_G000013, RMU_SC0013354.1_G000027, RMU_SC0014601.1_G000011, RMU_SC0014601.1_G000012, RMU_SC0000526.1_G000010, RMU_SC0000526.1_G000012, RMU_SC0000511.1_G000007, RMU_SC0021916.1_G000001, RMU_SC0001163.1_G000031, RMU_SC0001293.1_G000027, RMU_SC0002340.1_G000018, RMU_SC0002723.1_G000039, RMU_SC0002912.1_G000004, RMU_SC0009767.1_G000001, RMU_SC0004354.1_G000020, RMU_SC0004823.1_G000008, RMU_SC0013073.1_G000002

Identifier: ARGSYNBSUB-PWY
Pathway class: L-arginine Biosynthesis
Linked pathways: L-glutamate -> L-glutamate Biosynthesis
Evidence in the reference record: computational

Summary (from the reference record of this pathway):
In bacteria, fungi and plants, arginine is synthesized from ornithine. Ornithine can be formed either from the liner pathway (arginine biosynthesis I (via L-ornithine)), or from the cyclic pathway (depicted here). In the linear pathway, acetylornithine deacetylase (NAOD) is required for releasing ornithine from acetylornithine. NAOD activity has not been reported in plants. In the cyclic pathway, acetylornithine:N-acetylglutamate actyltransferase is required for releasing ornithine from acetylornithine. Arabidopsis homologs have been identified for catalyzing each of the steps in arginine biosynthesis. Yet, none has been demonstrated with enzyme activity experimentally.
